Glycolysis in Glycine max

Class: Carbohydrate degradation. Proteins placed by automatic annotation (unreviewed entries).

Sub-pathway: D-glyceraldehyde 3-phosphate and glycerone phosphate from D-glucose
Step 1 of 4: hexokinase (EC 2.7.1.1). Genes: LOC100783175 (I1K5Z4), LOC100808324 (I1KPW6)
  a D-hexose + ATP = a D-hexose 6-phosphate + ADP + H(+) [RHEA:22740]
  D-fructose + ATP = D-fructose 6-phosphate + ADP + H(+) [RHEA:16125]
Step 2 of 4: glucose-6-phosphate isomerase (EC 5.3.1.9). Genes: pgi (C6TGC6), LOC100809452 (I1JGY5), LOC100807719 (I1JTB8), LOC100791285 (I1JV38), LOC100818441 (I1K9N4), LOC100798134 (K7MVZ6)
  alpha-D-glucose 6-phosphate = beta-D-fructose 6-phosphate [RHEA:11816]
Step 3 of 4: diphosphate--fructose-6-phosphate 1-phosphotransferase (EC 2.7.1.90). Genes: A7XFT8, LOC100782857 (I1KNH4), LOC100797925 (I1KZW7), LOC100804429 (I1MFL2), PFP-BETA (K7MJC5), GLYMA_12G132900 (A0A0R0HFF3)
  beta-D-fructose 6-phosphate + diphosphate = beta-D-fructose 1,6-bisphosphate + phosphate + H(+) [RHEA:13613]
Step 3 of 4: 6-phosphofructokinase (EC 2.7.1.11). Genes: LOC100793844 (I1J4F8), LOC100794539 (I1J525), LOC100818755 (I1JUY7), LOC100803139 (I1K9I0), LOC100796614 (I1KGH5), LOC100776597 (I1KJS2), LOC100807957 (I1KNN0), LOC100798766 (I1KPV0), LOC100782166 (I1KV07), LOC100780164 (I1KX93), LOC100820495 (I1LCJ1), LOC100796769 (I1M5F6), LOC100815278 (I1MCW0), LOC100793883 (I1N1M0), LOC100795344 (K7KRS4)
  beta-D-fructose 6-phosphate + ATP = beta-D-fructose 1,6-bisphosphate + ADP + H(+) [RHEA:16109]
Step 4 of 4: fructose-bisphosphate aldolase (EC 4.1.2.13). Genes: C6T4L8, C6T8D8, C6TCS3, C6TF50, C6TIW0, C6TJM1, C6TMG1, LOC100783089 (I1JH86), GLYMA_02G303000 (I1JJM3), LOC100527532 (I1JPX8), LOC100798677 (I1JSJ3), LOC100795446 (I1L983), LOC100802732 (I1LEQ8), LOC100818915 (I1LJ68), LOC100775844 (I1LPX6), LOC100815070 (I1LZG1), LOC100792394 (I1M6D5), LOC100778363 (I1MB71), LOC100786504 (I1NFR3), FBA (Q6RUF6), GLYMA_12G153000 (A0A0R0HCG5)
  beta-D-fructose 1,6-bisphosphate = D-glyceraldehyde 3-phosphate + dihydroxyacetone phosphate [RHEA:14729]

Sub-pathway: pyruvate from D-glyceraldehyde 3-phosphate
Step 3 of 5: phosphoglycerate mutase (2,3-diphosphoglycerate-dependent) (EC 5.4.2.11); phosphoglycerate mutase (2,3-diphosphoglycerate-independent) (EC 5.4.2.12). Genes: LOC100794734 (I1L6W0), LOC100820155 (A0A0R0F2Z4)
  (2R)-2-phosphoglycerate = (2R)-3-phosphoglycerate [RHEA:15901]
Step 5 of 5: pyruvate kinase (EC 2.7.1.40). Genes: LOC100807864 (I1JPV5), LOC100807615 (I1KMC2), LOC100801466 (I1L964), LOC100790371 (I1LCQ1), LOC100818193 (I1LDJ1), LOC100797214 (I1LEB8), LOC102667965 (I1LWM3), LOC100802271 (I1LZE1), GLYMA_16G152300 (I1MNT3), LOC100815822 (I1MPC6), LOC100037452 (I1N5N0), LOC100781158 (I1NAH7), LOC100780644 (I1NG47), LOC100809327 (I1NH00), LOC100799747 (I1NHP8), LOC100776984 (K7K4U4), GLYMA_05G098000 (K7KP97), GLYMA_10G178900 (K7LK37), GLYMA_11G041900 (K7LN01), pk3 (Q5F2M7), Q8L7J4, Q8L7J5, LOC100787043 (A0A0R0EQG6), GLYMA_12G072800 (A0A0R0HCJ5), GLYMA_10G141600 (A0A0R0HY26), GLYMA_08G226500 (A0A0R0IR07), GLYMA_05G095000 (A0A0R0JYI4), GLYMA_02G071100 (A0A0R0KTV1), GLYMA_02G071000 (A0A0R0KYX9), GLYMA_20G024800 (A0A0R4J631), LOC100803036 (A0A368UKJ9)
  pyruvate + ATP = phosphoenolpyruvate + ADP + H(+) [RHEA:18157]

Not placed at a step:
Other members. Genes: C6TEU9, C6TEW5, LOC100796995 (I1J4I1), LOC100783774 (I1J4I4), LOC100776994 (I1JAF6), LOC100789125 (I1JJN9), LOC100811084 (I1JPW5), LOC100786385 (I1KJB0), LOC100800863 (I1KKN7), LOC100783775 (I1KV15), GLYMA_09G144600 (I1L3C1), LOC100803925 (I1L3K7), LOC100819464 (I1LG62), LOC100813589 (I1LIM1), LOC100806538 (I1M6B8), LOC100787663 (I1MQ89), GLYMA_17G156200 (I1MVG1), LOC100817266 (I1MY29), LOC100809646 (I1N1N3), LOC547752 (I1NAI7), LOC100819847 (I1ND14), LOC100811302 (K7KK85), GLYMA_04G173400 (K7KKR1), LOC100787451 (K7KWB0), LOC100790064 (K7LSL4), GLYMA_15G207600 (K7MCN2), GLYMA_18G135100 (K7MRX3), LOC100809997 (K7MV03), LOC102664054 (K7MWW8), Q6RIB7, GLYMA_14G218800 (A0A0R0GN50), GLYMA_07G015100 (A0A0R0J250), GLYMA_05G110500 (A0A0R0JZ56), GLYMA_02G040300 (A0A0R0L0W7), GLYMA_02G165300 (A0A0R0L5B0)
